Pyrimidine synthesis in Staphylococcus xylosus ERR2221131
Subsystem of AGORA2 Staphylococcus xylosus ERR2221131, a genome-scale metabolic model of Staphylococcus xylosus ERR2221131, version 2.01. It holds 23 reactions and 14 genes.

1. Carbamoyl-Phosphate Synthase (Glutamine-Hydrolysing) (CBPS), EC 6.3.5.5
   2 ATP + L-glutamine + H2O + Bicarbonate → 2 ADP + Carbamoyl phosphate + L-glutamate + 2 H+ + phosphate  (cytosol)
   Genes: ERR2221131.contigs.RAST.CDS.1998 and ERR2221131.contigs.RAST.CDS.1997

2. aspartate carbamoyltransferase (ASPCT), EC 2.1.3.2
   L-aspartate + Carbamoyl phosphate → N-Carbamoyl-L-aspartate + H+ + phosphate  (cytosol)
   Genes: ERR2221131.contigs.RAST.CDS.2000

3. Dihydroorotase (DHORTS), EC 3.5.2.3
   (S)-dihydroorotate + H2O ⇌ N-Carbamoyl-L-aspartate + H+  (cytosol)
   Genes: ERR2221131.contigs.RAST.CDS.1999

4. CTP Synthase (Glutamine) (CTPS2), EC 6.3.4.2
   ATP + L-glutamine + H2O + UTP → ADP + CTP + L-glutamate + 2 H+ + phosphate  (cytosol)
   Genes: ERR2221131.contigs.RAST.CDS.449

5. dihydoorotic acid dehydrogenase (quinone8) (DHORD2), EC 1.3.5.2
   (S)-dihydroorotate + Ubiquinone-8 → Orotate + Ubiquinol-8  (cytosol)
   Genes: ERR2221131.contigs.RAST.CDS.1472

6. Orotidine-5-phosphate pyrophosphate phosphoribosyltransferase (OROTPT), EC 2.4.2.10
   Orotate + 5-Phospho-alpha-D-ribose 1-diphosphate → Orotidine 5-phosphate + Diphosphate  (cytosol)
   Genes: ERR2221131.contigs.RAST.CDS.1995

7. Orotidine-5-Phosphate Decarboxylase (OMPDC), EC 4.1.1.23
   H+ + Orotidine 5-phosphate → CO2 + UMP  (cytosol)
   Genes: ERR2221131.contigs.RAST.CDS.1996

8. dihydroorotic acid (menaquinone-8) (DHORD5), EC 1.3.5.2
   (S)-dihydroorotate + Menaquinone 8 → Menaquinol 8 + Orotate  (cytosol)
   Genes: ERR2221131.contigs.RAST.CDS.1472

9. Uridine Kinase (ATP:Uridine) (URIK1), EC 2.7.1.213, 2.7.1.48
   ATP + Uridine → ADP + H+ + UMP  (cytosol)
   Genes: ERR2221131.contigs.RAST.CDS.1375

10. cytidine kinase (dCTP:Cytidine) (URIK10), EC 2.7.1.48
   Cytidine + dCTP → CMP + dCDP + H+  (cytosol)
   Genes: ERR2221131.contigs.RAST.CDS.1375

11. cytidine kinase (dUTP:Cytidine) (URIK11), EC 2.7.1.48
   Cytidine + dUTP → CMP + dUDP + H+  (cytosol)
   Genes: ERR2221131.contigs.RAST.CDS.1375

12. cytidine kinase (dATP:Cytidine) (URIK12), EC 2.7.1.48
   Cytidine + dATP → CMP + dADP + H+  (cytosol)
   Genes: ERR2221131.contigs.RAST.CDS.1375

13. cytidine kinase (dGTP:Cytidine) (URIK13), EC 2.7.1.48
   Cytidine + dGTP → CMP + dGDP + H+  (cytosol)
   Genes: ERR2221131.contigs.RAST.CDS.1375

14. cytidine kinase (dTTP:Cytidine) (URIK14), EC 2.7.1.48
   Cytidine + dTTP → CMP + dTDP + H+  (cytosol)
   Genes: ERR2221131.contigs.RAST.CDS.1375

15. uridine kinase (GTP:Uridine) (URIK2), EC 2.7.1.48
   GTP + Uridine → GDP + H+ + UMP  (cytosol)
   Genes: ERR2221131.contigs.RAST.CDS.1375

16. uridine kinase (ITP:Uridine) (URIK3), EC 2.7.1.48
   ITP(3-) + Uridine → H+ + IDP(3-) + UMP  (cytosol)
   Genes: ERR2221131.contigs.RAST.CDS.1375

17. uridine kinase (UTP:Uridine) (URIK4), EC 2.7.1.48
   Uridine + UTP → H+ + UDP + UMP  (cytosol)
   Genes: ERR2221131.contigs.RAST.CDS.1375

18. uridine kinase (dCTP:Uridine) (URIK5), EC 2.7.1.48
   dCTP + Uridine → dCDP + H+ + UMP  (cytosol)
   Genes: ERR2221131.contigs.RAST.CDS.1375

19. uridine kinase (dUTP:Uridine) (URIK6), EC 2.7.1.48
   dUTP + Uridine → dUDP + H+ + UMP  (cytosol)
   Genes: ERR2221131.contigs.RAST.CDS.1375

20. uridine kinase (dATP:Uridine) (URIK7), EC 2.7.1.48
   dATP + Uridine → dADP + H+ + UMP  (cytosol)
   Genes: ERR2221131.contigs.RAST.CDS.1375

21. uridine kinase (dGTP:Uridine) (URIK8), EC 2.7.1.48
   dGTP + Uridine → dGDP + H+ + UMP  (cytosol)
   Genes: ERR2221131.contigs.RAST.CDS.1375

22. uridine kinase (dTTP:Uridine) (URIK9), EC 2.7.1.48
   dTTP + Uridine → dTDP + H+ + UMP  (cytosol)
   Genes: ERR2221131.contigs.RAST.CDS.1375

23. yUMP synthetase (YUMPS), EC 4.2.1.70
   alpha-D-Ribose 5-phosphate + uracil ⇌ H2O + Pseudouridine 5-phosphate  (cytosol)
   Genes: (ERR2221131.contigs.RAST.CDS.1916 and ERR2221131.contigs.RAST.CDS.600) or (ERR2221131.contigs.RAST.CDS.1694 and unknown gene and ERR2221131.contigs.RAST.CDS.2003 and ERR2221131.contigs.RAST.CDS.1012 and unknown genes

Genes: ERR2221131.contigs.RAST.CDS.2000, ERR2221131.contigs.RAST.CDS.1998, ERR2221131.contigs.RAST.CDS.1997, ERR2221131.contigs.RAST.CDS.449, ERR2221131.contigs.RAST.CDS.1472, ERR2221131.contigs.RAST.CDS.1999, ERR2221131.contigs.RAST.CDS.1996, ERR2221131.contigs.RAST.CDS.1995, ERR2221131.contigs.RAST.CDS.1375, ERR2221131.contigs.RAST.CDS.1916, ERR2221131.contigs.RAST.CDS.600, ERR2221131.contigs.RAST.CDS.1694, ERR2221131.contigs.RAST.CDS.2003, ERR2221131.contigs.RAST.CDS.1012